Organism: Chenopodium quinoa
Source: MapMan bin assignment (MapMan store resource 546)

Genes assigned to this bin (2):
- aur62035157-ra
- aur62024107-ra

MapMan bin: Solute transport > porins > outer membrane porin (OEP21)
Identifier: 24.4.2
Parent bin: Solute transport > porins
